# Naphthalene degradation - Paracoccus jeotgali
KEGG pathway paru00626
Organism: Paracoccus jeotgali (Prokaryotes > Bacteria > Alphaproteobacteria > Paracoccus)
The steps and any description are KEGG's general ones. This genome's genes are matched to them by orthology.
Class: Metabolism > Xenobiotics biodegradation and metabolism

## Reactions
  1-Hydroxymethylnaphthalene => 1-Naphthaldehyde. 1-Hydroxymethylnaphthalene + NAD+ <=> 1-Naphthaldehyde + NADH + H+ (R06917, EC 1.1.1.1). Catalysed by S-(hydroxymethyl)glutathione dehydrogenase / alcohol dehydrogenase: CYR75_07585.
  (2-Naphthyl)methanol => 2-Naphthaldehyde. (2-Naphthyl)methanol + NAD+ <=> 2-Naphthaldehyde + NADH + H+ (R06927, EC 1.1.1.1). Catalysed by S-(hydroxymethyl)glutathione dehydrogenase / alcohol dehydrogenase: CYR75_07585.
